7,8-dihydroneopterin triphosphate biosynthesis in Pontibacillus yanchengensis Y32

Class: Cofactor biosynthesis. Proteins placed by automatic annotation (unreviewed entries).

Sub-pathway: 7,8-dihydroneopterin triphosphate from GTP
Step 1 of 1: GTP cyclohydrolase I (EC 3.5.4.16). Genes: folE2 (N782_01600, A0A0A2TAC4)
  GTP + H2O = 7,8-dihydroneopterin 3'-triphosphate + formate + H(+) [RHEA:17473]
